One subsystem of EMBL GEMs Pseudomonas benzenivorans DSM 8628, a genome-scale metabolic model of Pseudomonas benzenivorans DSM 8628: 51 reactions and 41 genes.
The model file names no subsystems; reactions are grouped by the subsystem or pathway that their identifiers have in BiGG, VMH, KEGG or MetaCyc, so a group may be only a fragment of its pathway.

- Butanoyl-CoA + FAD <=> Crotonoyl-CoA + FADH2 in the cytosol. Acyl-CoA dehydrogenase (butanoyl-CoA) (EC 1.3.99.3), encoded by WP_090440611.1 or WP_090443723.1 or WP_090444478.1 or WP_090447104.1 or WP_090447885.1 or WP_090448379.1.
- (S)-3-Hydroxybutanoyl-CoA <=> Crotonoyl-CoA + H2O in the cytosol. 3-hydroxyacyl-CoA dehydratase (3-hydroxybutanoyl-CoA) (EC 4.2.1.55), encoded by WP_090441622.1 or WP_090442259.1 or WP_090443458.1 or WP_090443661.1 or WP_090448435.1 or WP_090448443.1.
- FAD + Hexanoyl-CoA (n-C6:0CoA) <=> FADH2 + Trans-Hex-2-enoyl-CoA in the cytosol. Acyl-CoA dehydrogenase (hexanoyl-CoA) (EC 1.3.99.3), encoded by WP_090440611.1 or WP_090443723.1 or WP_090444478.1 or WP_090447104.1 or WP_090447885.1 or WP_090448379.1.
- (S)-3-Hydroxyhexanoyl-CoA <=> H2O + Trans-Hex-2-enoyl-CoA in the cytosol. 3-hydroxyacyl-CoA dehydratase (3-hydroxyhexanoyl-CoA) (EC 4.2.1.74), encoded by WP_090441622.1 or WP_090442259.1 or WP_090443458.1 or WP_090443661.1 or WP_090447884.1 or WP_090448435.1 or WP_090448443.1.
- FAD + Octanoyl-CoA (n-C8:0CoA) <=> FADH2 + Trans-Oct-2-enoyl-CoA in the cytosol. Acyl-CoA dehydrogenase (octanoyl-CoA) (EC 1.3.99.3), encoded by WP_090440611.1 or WP_090443723.1 or WP_090444478.1 or WP_090447104.1 or WP_090447885.1.
- (S)-3-Hydroxyoctanoyl-CoA <=> H2O + Trans-Oct-2-enoyl-CoA in the cytosol. 3-hydroxyacyl-CoA dehydratase (3-hydroxyoctanoyl-CoA) (EC 4.2.1.74), encoded by WP_090441622.1 or WP_090442259.1 or WP_090443458.1 or WP_090443661.1 or WP_090447884.1 or WP_090448435.1 or WP_090448443.1.
- Dodecanoyl-CoA (n-C12:0CoA) + FAD => Trans-Dodec-2-enoyl-CoA + FADH2 in the cytosol. Acyl-CoA dehydrogenase (dodecanoyl-CoA) (EC 1.3.99.3), encoded by WP_090440611.1 or WP_090443723.1 or WP_090444478.1 or WP_090447104.1 or WP_090447885.1.
- (S)-3-Hydroxydodecanoyl-CoA <=> Trans-Dodec-2-enoyl-CoA + H2O in the cytosol. 3-hydroxyacyl-CoA dehydratase (3-hydroxydodecanoyl-CoA) (EC 4.2.1.74), encoded by WP_090441622.1 or WP_090442259.1 or WP_090443458.1 or WP_090443661.1 or WP_090448435.1 or WP_090448443.1.
- FAD + Tetradecanoyl-CoA (n-C14:0CoA) <=> FADH2 + Trans-Tetradec-2-enoyl-CoA in the cytosol. Acyl-CoA dehydrogenase (tetradecanoyl-CoA) (EC 1.3.99.3), encoded by WP_090440611.1 or WP_090443723.1 or WP_090444478.1 or WP_090447104.1 or WP_090447885.1.
- Tetradecenoyl-CoA (n-C14:1CoA) <=> Trans-Tetradec-2-enoyl-CoA in the cytosol. 3-cis-2-trans-enoyl-CoA isomerase (EC 5.3.3.8), encoded by WP_090441622.1 or WP_090443458.1 or WP_090443661.1 or WP_090444526.1 or WP_090448435.1 or WP_090448443.1.
- (S)-3-Hydroxytetradecanoyl-CoA <=> H2O + Trans-Tetradec-2-enoyl-CoA in the cytosol. 3-hydroxyacyl-CoA dehydratase (3-hydroxytetradecanoyl-CoA) (EC 4.2.1.74), encoded by WP_090441622.1 or WP_090442259.1 or WP_090443458.1 or WP_090443661.1 or WP_090447884.1 or WP_090448435.1 or WP_090448443.1.
- FAD + Stearoyl-CoA (n-C18:0CoA) <=> FADH2 + Trans-Octadec-2-enoyl-CoA in the cytosol. Acyl-CoA dehydrogenase (octadecanoyl-CoA), encoded by WP_090440611.1 or WP_090443723.1 or WP_090447104.1 or WP_090447885.1.
- Octadecenoyl-CoA (n-C18:1CoA) <=> Trans-Octadec-2-enoyl-CoA in the cytosol. 3-cis-2-trans-enoyl-CoA isomerase (EC 5.3.3.8), encoded by WP_090441622.1 or WP_090443458.1 or WP_090443661.1 or WP_090444526.1 or WP_090448435.1 or WP_090448443.1.
- (S)-3-Hydroxyoctadecanoyl-CoA <=> H2O + Trans-Octadec-2-enoyl-CoA in the cytosol. 3-hydroxyacyl-CoA dehydratase (3-hydroxyoctadecanoyl-CoA) (EC 4.2.1.134), encoded by WP_090441622.1 or WP_090443458.1 or WP_090443661.1 or WP_090448435.1 or WP_090448443.1.
- Hexadecenoyl-CoA (n-C16:1CoA) <=> Trans-Hexadec-2-enoyl-CoA in the cytosol. 3-cis-2-trans-enoyl-CoA isomerase (EC 5.3.3.8), encoded by WP_090441622.1 or WP_090443458.1 or WP_090443661.1 or WP_090444526.1 or WP_090448435.1 or WP_090448443.1.
- FAD + Palmitoyl-CoA (n-C16:0CoA) <=> FADH2 + Trans-Hexadec-2-enoyl-CoA in the cytosol. Acyl-CoA dehydrogenase (hexadecanoyl-CoA) (EC 1.3.99.3), encoded by WP_090440611.1 or WP_090443723.1 or WP_090444478.1 or WP_090447104.1 or WP_090447885.1.
- (S)-3-Hydroxyhexadecanoyl-CoA <=> H2O + Trans-Hexadec-2-enoyl-CoA in the cytosol. 3-hydroxyacyl-CoA dehydratase (3-hydroxyhexadecanoyl-CoA) (EC 4.2.1.74), encoded by WP_090441622.1 or WP_090442259.1 or WP_090443458.1 or WP_090443661.1 or WP_090447884.1 or WP_090448435.1 or WP_090448443.1.
- 2 Acetyl-CoA <=> Acetoacetyl-CoA + CoA in the cytosol. Acetyl-CoA C-acetyltransferase (EC 2.3.1.9), encoded by WP_090440214.1 or WP_090445655.1 or WP_090447064.1 or WP_090447771.1 or WP_090448097.1 or WP_090448448.1.
- Acetoacetyl-CoA + H+ + NADH <=> (S)-3-Hydroxybutanoyl-CoA + NAD+ in the cytosol. 3-hydroxyacyl-CoA dehydrogenase (acetoacetyl-CoA) (EC 1.1.1.35), encoded by WP_090443661.1 or WP_090447770.1 or WP_090448564.1.
- (S)-3-Hydroxybutanoyl-CoA + NAD+ => Acetoacetyl-CoA + H+ + NADH in the cytosol. 3-hydroxyacyl-CoA dehydrogenase (acetoacetyl-CoA) (EC 1.1.1.35), encoded by WP_090442259.1 or WP_090443661.1 or WP_090444526.1 or WP_090448381.1.
- Acetoacetyl-CoA + CoA => 2 Acetyl-CoA in the cytosol. 3-ketoacyl-CoA thiolase (EC 2.3.1.9), encoded by WP_090440214.1 or WP_090442262.1 or WP_090448380.1.
- Acetyl-CoA + Butanoyl-CoA <=> 3-Oxohexanoyl-CoA + CoA in the cytosol. Acetyl-CoA C-acyltransferase (butanoyl-CoA) (r) (EC 2.3.1.9), encoded by WP_090440214.1 or WP_090444604.1 or WP_090447064.1 or WP_090447771.1.
- 3-Oxohexanoyl-CoA + H+ + NADH <=> (S)-3-Hydroxyhexanoyl-CoA + NAD+ in the cytosol. 3-hydroxyacyl-CoA dehydrogenase (3-oxohexanoyl-CoA) (EC 1.1.1.35), encoded by WP_090443661.1 or WP_090447770.1 or WP_090448564.1.
- (S)-3-Hydroxyhexanoyl-CoA + NAD+ => 3-Oxohexanoyl-CoA + H+ + NADH in the cytosol. 3-hydroxyacyl-CoA dehydrogenase (3-oxohexanoyl-CoA) (EC 1.1.1.35), encoded by WP_090442259.1 or WP_090443661.1 or WP_090444526.1 or WP_090448381.1.
- Acetyl-CoA + Hexanoyl-CoA (n-C6:0CoA) <=> 3-Oxooctanoyl-CoA + CoA in the cytosol. Acetyl-CoA C-acyltransferase (hexanoyl-CoA) (r) (EC 2.3.1.9), encoded by WP_090440214.1 or WP_090444604.1 or WP_090447064.1 or WP_090447771.1.
- 3-Oxooctanoyl-CoA + H+ + NADH <=> (S)-3-Hydroxyoctanoyl-CoA + NAD+ in the cytosol. 3-hydroxyacyl-CoA dehydrogenase (3-oxooctanoyl-CoA) (EC 1.1.1.35), encoded by WP_090443661.1 or WP_090447770.1 or WP_090448564.1.
- (S)-3-Hydroxyoctanoyl-CoA + NAD+ => 3-Oxooctanoyl-CoA + H+ + NADH in the cytosol. 3-hydroxyacyl-CoA dehydrogenase (3-oxooctanoyl-CoA) (EC 1.1.1.35), encoded by WP_090442259.1 or WP_090443661.1 or WP_090444526.1 or WP_090448381.1.
- Acetyl-CoA + Octanoyl-CoA (n-C8:0CoA) <=> 3-Oxodecanoyl-CoA + CoA in the cytosol. Acetyl-CoA C-acyltransferase (octanoyl-CoA) (r) (EC 2.3.1.9), encoded by WP_090440214.1 or WP_090444604.1 or WP_090447064.1 or WP_090447771.1.
- 3-Oxodecanoyl-CoA + H+ + NADH <=> (S)-3-Hydroxydecanoyl-CoA + NAD+ in the cytosol. 3-hydroxyacyl-CoA dehydrogenase (3-oxodecanoyl-CoA) (EC 1.1.1.35), encoded by WP_090443661.1 or WP_090447770.1 or WP_090448564.1.
- (S)-3-Hydroxydecanoyl-CoA <=> Trans-Dec-2-enoyl-CoA + H2O in the cytosol. 3-hydroxyacyl-CoA dehydratase (3-hydroxydecanoyl-CoA) (EC 4.2.1.74), encoded by WP_090441622.1 or WP_090442259.1 or WP_090443458.1 or WP_090443661.1 or WP_090447884.1 or WP_090448435.1 or WP_090448443.1.
- Decanoyl-CoA (n-C10:0CoA) + FAD <=> Trans-Dec-2-enoyl-CoA + FADH2 in the cytosol. Acyl-CoA dehydrogenase (decanoyl-CoA) (EC 1.3.99.3), encoded by WP_090440611.1 or WP_090443723.1 or WP_090444478.1 or WP_090447104.1 or WP_090447885.1.
- (S)-3-Hydroxydecanoyl-CoA + NAD+ => 3-Oxodecanoyl-CoA + H+ + NADH in the cytosol. 3-hydroxyacyl-CoA dehydrogenase (3-oxodecanoyl-CoA) (EC 1.1.1.35), encoded by WP_090442259.1 or WP_090443661.1 or WP_090444526.1 or WP_090448381.1.
- Acetyl-CoA + Dodecanoyl-CoA (n-C12:0CoA) <=> 3-Oxotetradecanoyl-CoA + CoA in the cytosol. Acetyl-CoA C-acyltransferase (dodecanoyl-CoA) (r) (EC 2.3.1.9), encoded by WP_090440214.1 or WP_090447064.1 or WP_090447771.1.
- 3-Oxotetradecanoyl-CoA + H+ + NADH <=> (S)-3-Hydroxytetradecanoyl-CoA + NAD+ in the cytosol. 3-hydroxyacyl-CoA dehydrogenase (3-oxotetradecanoyl-CoA) (EC 1.1.1.35), encoded by WP_090443661.1 or WP_090447770.1 or WP_090448564.1.
- (S)-3-Hydroxytetradecanoyl-CoA + NAD+ => 3-Oxotetradecanoyl-CoA + H+ + NADH in the cytosol. 3-hydroxyacyl-CoA dehydrogenase (3-oxotetradecanoyl-CoA) (EC 1.1.1.35), encoded by WP_090442259.1 or WP_090443661.1 or WP_090444526.1 or WP_090448381.1.
- Acetyl-CoA + Tetradecanoyl-CoA (n-C14:0CoA) <=> 3-Oxohexadecanoyl-CoA + CoA in the cytosol. Acetyl-CoA C-acyltransferase (tetradecanoyl-CoA) (r) (EC 2.3.1.9), encoded by WP_090440214.1 or WP_090444604.1 or WP_090447064.1 or WP_090447771.1.
- 3-Oxohexadecanoyl-CoA + H+ + NADH <=> (S)-3-Hydroxyhexadecanoyl-CoA + NAD+ in the cytosol. 3-hydroxyacyl-CoA dehydrogenase (3-oxohexadecanoyl-CoA) (EC 1.1.1.35), encoded by WP_090443661.1 or WP_090447770.1 or WP_090448564.1.
- (S)-3-Hydroxyhexadecanoyl-CoA + NAD+ => 3-Oxohexadecanoyl-CoA + H+ + NADH in the cytosol. 3-hydroxyacyl-CoA dehydrogenase (3-oxohexadecanoyl-CoA) (EC 1.1.1.35), encoded by WP_090442259.1 or WP_090443661.1 or WP_090444526.1 or WP_090448381.1.
- 3-Oxooctadecanoyl-CoA + CoA <=> Acetyl-CoA + Palmitoyl-CoA (n-C16:0CoA) in the cytosol. Acetyl-CoA acyltransferase (hexadecanoyl-CoA), (r), encoded by WP_090440214.1 or WP_090447064.1 or WP_090447771.1.
- Acetyl-CoA + ATP + Bicarbonate => ADP + H+ + Malonyl-CoA + Phosphate in the cytosol. Acetyl-CoA carboxylase (EC 6.4.1.2), encoded by WP_090440349.1 and WP_090440351.1 and WP_090442023.1 and WP_090443236.1.
- Acyl carrier protein + Malonyl-CoA <=> CoA + Malonyl-[acyl-carrier protein] in the cytosol. Malonyl-CoA-ACP transacylase (EC 2.3.1.86), encoded by WP_090442404.1 or WP_090447813.1 or (WP_003245177.1 and WP_090447813.1).
- Acetyl-ACP + H+ + Malonyl-[acyl-carrier protein] => Acyl carrier protein + Acetoacetyl-ACP + CO2 in the cytosol. Beta-ketoacyl-ACP synthase (EC 2.3.1.86), encoded by WP_090438164.1 or WP_090440779.1 or WP_090440786.1 or WP_090442475.1 or WP_090443610.1.
- Acyl carrier protein + Acetyl-CoA <=> Acetyl-ACP + CoA in the cytosol. Acetyl-CoA ACP transacylase (EC 2.3.1.86), encoded by WP_090438164.1 or WP_090440779.1 or WP_090440786.1 or WP_090442475.1 or WP_090443610.1.
- Acetyl-CoA + H+ + Malonyl-[acyl-carrier protein] => Acetoacetyl-ACP + CO2 + CoA in the cytosol. Beta-ketoacyl-ACP synthase (2) (EC 2.3.1.180), encoded by WP_090440779.1 or WP_090440786.1 or WP_090442475.1.
- Dodecanoyl-ACP (n-C12:0ACP) + 2 H+ + Malonyl-[acyl-carrier protein] + NADPH => (R)-3-Hydroxytetradecanoyl-[acyl-carrier protein] + Acyl carrier protein + CO2 + NADP+ in the cytosol. 3-hydroxy-myristoyl-ACP synthesis, encoded by WP_090440786.1 and WP_090448096.1.
- H+ + Malonyl-[acyl-carrier protein] => Acetyl-ACP + CO2 in the cytosol. Malonyl-ACP decarboxylase (EC 4.1.1.87), encoded by WP_090438164.1 or WP_090440779.1 or WP_090440786.1 or WP_090442475.1 or (WP_090447815.1 and WP_090447816.1).
- 3-Oxododecanoyl-CoA + CoA => Acetyl-CoA + Decanoyl-CoA (n-C10:0CoA) in the cytosol. Acetyl-CoA C-acyltransferase (decanoyl-CoA) (r) (EC 2.3.1.9), encoded by WP_090440214.1 or WP_090447064.1 or WP_090447771.1.
- 3-Oxododecanoyl-CoA + H+ + NADH <=> (S)-3-Hydroxydodecanoyl-CoA + NAD+ in the cytosol. 3-hydroxyacyl-CoA dehydrogenase (3-oxododecanoyl-CoA) (EC 1.1.1.35), encoded by WP_090443661.1 or WP_090447770.1 or WP_090448564.1.
- (S)-3-Hydroxydodecanoyl-CoA + NAD+ => 3-Oxododecanoyl-CoA + H+ + NADH in the cytosol. 3-hydroxyacyl-CoA dehydrogenase (3-oxododecanoyl-CoA) (EC 1.1.1.35), encoded by WP_090442259.1 or WP_090443661.1 or WP_090444526.1 or WP_090448381.1.
- 3-Oxooctadecanoyl-CoA + H+ + NADH <=> (S)-3-Hydroxyoctadecanoyl-CoA + NAD+ in the cytosol. 3-hydroxyacyl-CoA dehydrogenase (3-oxooctadecanoyl-CoA), peroxisomal (EC 1.1.1.35), encoded by WP_090443661.1 or WP_090447770.1 or WP_090448564.1.
- (S)-3-Hydroxyoctadecanoyl-CoA + NAD+ => 3-Oxooctadecanoyl-CoA + H+ + NADH in the cytosol. 3-hydroxyacyl-CoA dehydrogenase (3-oxooctadecanoyl-CoA) (EC 1.1.1.35), encoded by WP_090443661.1 or WP_090444526.1.

Subsystem: Membrane Lipid Metabolism